Endocrine and other factor-regulated calcium reabsorption - Cavia porcellus (domestic guinea pig)
KEGG pathway cpoc04961
Organism: Cavia porcellus (domestic guinea pig) (Eukaryotes > Animals > Mammals > Rodents)
The steps and any description are KEGG's general ones. This genome's genes are matched to them by orthology.
Class: Organismal Systems > Excretory system

Calcium (Ca2+) is essential for numerous physiological functions including intracellular signalling processes, neuronal excitability, muscle contraction and bone formation. Therefore, its homeostasis is finely maintained through the coordination of intestinal absorption, renal reabsorption, and bone resorption. In kidney, the late part of the distal convoluted tubule (DCT) and the connecting tubule (CNT) are the site of active Ca2+ transport and precisely regulate Ca2+ reabsorption. Following Ca2+ entry through TRPV5, Ca2+ bound to calbindin-D28K diffuses to the basolateral side, where it is extruded into the blood compartment through NCX1 and to a lesser extent PMCA1b. In the urinary compartment, both klotho and tissue kallikrein (TK) increase the apical abundance of TRPV5. In the blood compartment, PTH, 1,25(OH)2D3 and estrogen increase the transcription and protein expression of the luminal Ca2+ channels, calbindins, and the extrusion systems.

Interactions and regulation (reference wiring, genes placed by orthology)
- Pth activates Pth1r.
- Pth1r activates 100732158 [GNAS]/100732436 [GNAS].
- 100732158 [GNAS]/100732436 [GNAS] activates Adcy6/Adcy9.
- Adcy6/Adcy9 activates 3',5'-Cyclic AMP.
- 3',5'-Cyclic AMP activates Prkacb/Prkaca.
- Prkacb/Prkaca activates Trpv5 by phosphorylation.
- Calcitriol binds Vdr.
- Vdr induces expression of Trpv5, Calb1 and Slc8a1/Slc8a3/Slc8a2.
- Estradiol-17beta binds Esr1.
- Esr1 induces expression of Trpv5, Calb1, Atp2b1 group (Atp2b1, Atp2b4, Atp2b2, Atp2b3) and Slc8a1/Slc8a3/Slc8a2.
- Rab11a binds Trpv5.
- Trpv5 binds Rab11a.
- Kl activates Atp1a1 group (Atp1a1, Atp1a3, Atp1a2, Atp1b1, Atp1b3, Atp1b4, Atp1b2, Fxyd2, 100729796 [ATP1A]).
- Atp1a1 group indirectly activates Slc8a1/Slc8a3/Slc8a2.
- Klk1/100716976 [KLK1_2]/100717627 [KLK1_2] activates Bdkrb2.
- Bdkrb2 activates Gnaq.
- Gnaq activates Plcb2 group (Plcb2, Plcb3, Plcb4, Plcb1).
- Plcb2 group activates Diacylglycerol.
- Diacylglycerol activates Prkca/Prkcb/Prkcg.
- Prkca/Prkcb/Prkcg activates Trpv5 by phosphorylation.
- Kl activates Trpv5.
- Calcium cation binds Calb1.
- Calcium cation dissociates from Calb1.

Genes
- 100716976: LOW QUALITY PROTEIN: kallikrein-2 [K01325; EC 3.4.21.35]
- 100717627: glandular kallikrein, prostatic [K01325; EC 3.4.21.35]
- Klk1 (100717905): kallikrein-1 [K01325; EC 3.4.21.35]
- Dnm1 (100725033): dynamin-1 isoform X7 [K01528; EC 3.6.5.5]
- Dnm3 (100734088): dynamin-3 [K01528; EC 3.6.5.5]
- Fxyd2 (100730279): sodium/potassium-transporting ATPase subunit gamma isoform X5 [K01538]
- Atp1a1 (100192382): sodium/potassium-transporting ATPase subunit alpha-1 [K01539; EC 7.2.2.13]
- Atp1a3 (100712985): sodium/potassium-transporting ATPase subunit alpha-3 [K01539; EC 7.2.2.13]
- Atp1a2 (100729524): sodium/potassium-transporting ATPase subunit alpha-2 [K01539; EC 7.2.2.13]
- 100729796: LOW QUALITY PROTEIN: sodium/potassium-transporting ATPase subunit alpha-4 [K01539; EC 7.2.2.13]
- Atp1b1 (100135483): sodium/potassium-transporting ATPase subunit beta-1 [K01540]
- Atp1b3 (100135484): sodium/potassium-transporting ATPase subunit beta-3 [K01540]
- Atp1b4 (100713904): protein ATP1B4 isoform X2 [K01540]
- Atp1b2 (100733951): sodium/potassium-transporting ATPase subunit beta-2 [K01540]
- Prkca (100713627): protein kinase C alpha type [K02677; EC 2.7.11.13]
- Bdkrb2 (100135486): B2 bradykinin receptor [K03916]
- Prkacb (100712694): cAMP-dependent protein kinase catalytic subunit beta isoform X1 [K04345; EC 2.7.11.11]
- Prkaca (100735694): cAMP-dependent protein kinase catalytic subunit alpha isoform X1 [K04345; EC 2.7.11.11]
- Pth1r (100718340): parathyroid hormone receptor 1 [K04585]
- 100732158: guanine nucleotide-binding protein G(s) subunit alpha [K04632]
- 100732436: guanine nucleotide-binding protein G(s) subunit alpha [K04632]
- Gnaq (100714586): guanine nucleotide-binding protein G(q) subunit alpha [K04634]
- Clta (100734541): clathrin light chain A isoform X1 [K04644]
- Cltb (100731665): clathrin light chain B isoform X1 [K04645]
- Cltc (100728704): clathrin heavy chain 1 isoform X2 [K04646]
- Cltcl1 (100735504): clathrin heavy chain 2 isoform X2 [K04646]
- Trpv5 (100724777): transient receptor potential cation channel subfamily V member 5-like [K04974]
- Pth (100713626): parathyroid hormone [K05261]
- Slc8a1 (100135620): sodium/calcium exchanger 1 precursor [K05849]
- Slc8a3 (100724486): sodium/calcium exchanger 3 isoform X1 [K05849]
- Slc8a2 (100729052): sodium/calcium exchanger 2 [K05849]
- Atp2b1 (100337638): plasma membrane calcium-transporting ATPase 1 isoform X2 [K05850; EC 7.2.2.10]
- Atp2b4 (100337639): plasma membrane calcium-transporting ATPase 4 isoform X1 [K05850; EC 7.2.2.10]
- Atp2b2 (100728391): plasma membrane calcium-transporting ATPase 2 isoform X1 [K05850; EC 7.2.2.10]
- Atp2b3 (100729216): plasma membrane calcium-transporting ATPase 3 isoform X1 [K05850; EC 7.2.2.10]
- Plcb2 (100714143): 1-phosphatidylinositol 4,5-bisphosphate phosphodiesterase beta-2 isoform X4 [K05858; EC 3.1.4.11]
- Plcb3 (100727662): 1-phosphatidylinositol 4,5-bisphosphate phosphodiesterase beta-3 isoform X1 [K05858; EC 3.1.4.11]
- Plcb4 (100729394): 1-phosphatidylinositol 4,5-bisphosphate phosphodiesterase beta-4 isoform X1 [K05858; EC 3.1.4.11]
- Plcb1 (100730572): 1-phosphatidylinositol 4,5-bisphosphate phosphodiesterase beta-1 isoform X1 [K05858; EC 3.1.4.11]
- Rab11a (100713435): ras-related protein Rab-11A [K07904]
- Adcy6 (100731224): adenylate cyclase type 6 isoform X1 [K08046; EC 4.6.1.1]
- Adcy9 (100717226): adenylate cyclase type 9 isoform X2 [K08049; EC 4.6.1.1]
- Vdr (100734655): vitamin D3 receptor [K08539]
- Esr1 (100713276): estrogen receptor [K08550]
- Ap2a2 (100715549): AP-2 complex subunit alpha-2 isoform X1 [K11824]
- Ap2a1 (100723156): AP-2 complex subunit alpha-1 isoform X1 [K11824]
- Ap2b1 (100713559): AP-2 complex subunit beta isoform X2 [K11825]
- Ap2m1 (100724046): AP-2 complex subunit mu [K11826]
- Ap2s1 (100726815): AP-2 complex subunit sigma isoform X1 [K11827]
- Kl (100714519): klotho [K14756; EC 3.2.1.31]
- Calb1 (100732072): calbindin [K14757]
- Prkcb (100717697): protein kinase C beta type [K19662; EC 2.7.11.13]
- Prkcg (100733947): protein kinase C gamma type isoform X2 [K19663; EC 2.7.11.13]
- Dnm2 (100717689): dynamin-2 isoform X5 [K23484; EC 3.6.5.5]
